IMP biosynthesis via de novo pathway in Ancylostoma duodenale

Class: Purine metabolism. Proteins placed by automatic annotation (unreviewed entries).

Sub-pathway: N(1)-(5-phospho-D-ribosyl)glycinamide from 5-phospho-alpha-D-ribose 1-diphosphate
Step 1 of 2: amidophosphoribosyltransferase (EC 2.4.2.14). Genes: ANCDUO_06997 (A0A0C2D054)
  5-phospho-beta-D-ribosylamine + L-glutamate + diphosphate = 5-phospho-alpha-D-ribose 1-diphosphate + L-glutamine + H2O [RHEA:14905]

Not placed at a step:
Other members. Genes: ANCDUO_15838 (A0A0C2CVV9), ANCDUO_08027 (A0A0C2CXF2), ANCDUO_08026 (A0A0C2DGX1), ANCDUO_08025 (A0A0C2GX31)
